RNA biosynthesis > transcriptional regulation (part 1 of 3)
Phyllostachys edulis, MapMan bin assignment (PLAZA 5.0)

Identifier: 15.5
Parent bin: RNA biosynthesis
Child terms with annotated genes: RNA biosynthesis > transcriptional regulation > C2C2 transcription factor superfamily (174); RNA biosynthesis > transcriptional regulation > transcription factor (E2F) (16); RNA biosynthesis > transcriptional regulation > transcription factor (EIL) (12); RNA biosynthesis > transcriptional regulation > transcription factor (GRAS) (142); RNA biosynthesis > transcriptional regulation > transcription factor (HSF) (54); RNA biosynthesis > transcriptional regulation > transcription factor (MADS/AGL) (112); RNA biosynthesis > transcriptional regulation > transcription factor (C2H2-ZF) (182); RNA biosynthesis > transcriptional regulation > transcription factor (C3H-ZF) (73); RNA biosynthesis > transcriptional regulation > transcription factor (NAC) (270); RNA biosynthesis > transcriptional regulation > transcription factor (SBP) (38); RNA biosynthesis > transcriptional regulation > transcription factor (TCP) (45); RNA biosynthesis > transcriptional regulation > MYB  transcription factor superfamily (382); RNA biosynthesis > transcriptional regulation > transcription factor (Trihelix) (40); RNA biosynthesis > transcriptional regulation > transcription factor (TUB) (26); RNA biosynthesis > transcriptional regulation > WRKY transcription factor activity (194); RNA biosynthesis > transcriptional regulation > transcription factor (ARR-B) (14); RNA biosynthesis > transcriptional regulation > transcription factor (AS2/LOB) (63); RNA biosynthesis > transcriptional regulation > transcription factor (ARID) (12); RNA biosynthesis > transcriptional regulation > transcription factor (CAMTA) (14); RNA biosynthesis > transcriptional regulation > transcription factor (ELF3) (3); RNA biosynthesis > transcriptional regulation > transcription factor (GeBP) (14); RNA biosynthesis > transcriptional regulation > transcription factor (PHD) (12); RNA biosynthesis > transcriptional regulation > Homeobox  transcription factor superfamily (217); RNA biosynthesis > transcriptional regulation > transcription factor (bHLH) (335); RNA biosynthesis > transcriptional regulation > transcription factor (S1Fa) (1); RNA biosynthesis > transcriptional regulation > transcription factor (BBR/BPC) (7); RNA biosynthesis > transcriptional regulation > transcription factor (BSD) (19); RNA biosynthesis > transcriptional regulation > transcription factor (VOZ) (4); RNA biosynthesis > transcriptional regulation > transcription factor (OFP) (86); RNA biosynthesis > transcriptional regulation > phosphatase-type transcription factor (DBP) (11); RNA biosynthesis > transcriptional regulation > transcription factor (BZR) (12); RNA biosynthesis > transcriptional regulation > transcription factor (LFY) (2); RNA biosynthesis > transcriptional regulation > transcription factor (LIM) (17); RNA biosynthesis > transcriptional regulation > bZIP  transcription factor superfamily (176); RNA biosynthesis > transcriptional regulation > transcription factor (HRT) (1); RNA biosynthesis > transcriptional regulation > transcription factor (PLATZ) (27); RNA biosynthesis > transcriptional regulation > transcription factor (ULT) (3); RNA biosynthesis > transcriptional regulation > transcription factor (TIFY) (29); RNA biosynthesis > transcriptional regulation > transcription factor (FRS/FRF) (63); RNA biosynthesis > transcriptional regulation > transcription factor (SRS) (9); RNA biosynthesis > transcriptional regulation > transcription factor (HUA2) (6); RNA biosynthesis > transcriptional regulation > transcription factor (DPB3) (3); RNA biosynthesis > transcriptional regulation > NF-Y transcription factor complex (58); RNA biosynthesis > transcriptional regulation > B3  transcription factor superfamily (102); RNA biosynthesis > transcriptional regulation > GRF-GIF transcription factor complex (29); RNA biosynthesis > transcriptional regulation > transcriptional repression (45); RNA biosynthesis > transcriptional regulation > transcriptional co-activator (BET/GTE) (19); RNA biosynthesis > transcriptional regulation > transcriptional co-activator (P15) (2); RNA biosynthesis > transcriptional regulation > transcriptional co-regulator (Pirin) (6); RNA biosynthesis > transcriptional regulation > NIN-like  transcription factor superfamily (24); RNA biosynthesis > transcriptional regulation > AP2/ERF  transcription factor superfamily (214); RNA biosynthesis > transcriptional regulation > AHL transcription factor superfamily (53); RNA biosynthesis > transcriptional regulation > transcription factor (TCX/CPP) (17)

RNA biosynthesis > transcriptional regulation > C2C2 transcription factor superfamily (174):
PH02Gene00169, PH02Gene00304, PH02Gene00562, PH02Gene01247, PH02Gene01332, PH02Gene01505, PH02Gene01654, PH02Gene01893, PH02Gene02004, PH02Gene02031, PH02Gene02034, PH02Gene02055, PH02Gene02762, PH02Gene02768, PH02Gene02845, PH02Gene02931, PH02Gene03153, PH02Gene03202, PH02Gene03321, PH02Gene03628, PH02Gene04225, PH02Gene04676, PH02Gene05295, PH02Gene05398, PH02Gene05841,
PH02Gene05958, PH02Gene06016, PH02Gene06077, PH02Gene06119, PH02Gene06304, PH02Gene06669, PH02Gene07468, PH02Gene07976, PH02Gene08012, PH02Gene08112, PH02Gene08146, PH02Gene08156, PH02Gene08231, PH02Gene08310, PH02Gene08634, PH02Gene09731, PH02Gene09921, PH02Gene10440, PH02Gene11031, PH02Gene11378, PH02Gene11723, PH02Gene12200, PH02Gene12546, PH02Gene12766, PH02Gene13355,
PH02Gene13776, PH02Gene13905, PH02Gene14035, PH02Gene14846, PH02Gene14933, PH02Gene15122, PH02Gene15164, PH02Gene15461, PH02Gene15703, PH02Gene15838, PH02Gene16019, PH02Gene16142, PH02Gene16228, PH02Gene16430, PH02Gene16447, PH02Gene16459, PH02Gene16897, PH02Gene17148, PH02Gene17179, PH02Gene17583, PH02Gene17617, PH02Gene17623, PH02Gene17788, PH02Gene17872, PH02Gene18004,
PH02Gene18047, PH02Gene18063, PH02Gene18480, PH02Gene18532, PH02Gene19468, PH02Gene19503, PH02Gene19765, PH02Gene19926, PH02Gene20422, PH02Gene20739, PH02Gene21000, PH02Gene21128, PH02Gene21516, PH02Gene21532, PH02Gene21543, PH02Gene21800, PH02Gene21910, PH02Gene22025, PH02Gene22687, PH02Gene23282, PH02Gene23884, PH02Gene24081, PH02Gene24337, PH02Gene24756, PH02Gene24760,
PH02Gene24793, PH02Gene25549, PH02Gene25835, PH02Gene25884, PH02Gene26040, PH02Gene26743, PH02Gene27241, PH02Gene27318, PH02Gene27465, PH02Gene27737, PH02Gene27822, PH02Gene28016, PH02Gene28038, PH02Gene28332, PH02Gene28437, PH02Gene28454, PH02Gene28810, PH02Gene29320, PH02Gene29322, PH02Gene29354, PH02Gene29355, PH02Gene29404, PH02Gene29867, PH02Gene30078, PH02Gene30423,
PH02Gene30480, PH02Gene30786, PH02Gene30849, PH02Gene32400, PH02Gene32457, PH02Gene34376, PH02Gene34453, PH02Gene35033, PH02Gene35250, PH02Gene35355, PH02Gene35510, PH02Gene35512, PH02Gene35668, PH02Gene35716, PH02Gene36267, PH02Gene36388, PH02Gene37770, PH02Gene37824, PH02Gene38007, PH02Gene38190, PH02Gene38492, PH02Gene38510, PH02Gene39253, PH02Gene39681, PH02Gene39682,
PH02Gene40165, PH02Gene40962, PH02Gene41006, PH02Gene41238, PH02Gene41308, PH02Gene41764, PH02Gene42526, PH02Gene42615, PH02Gene42827, PH02Gene42853, PH02Gene43753, PH02Gene44163, PH02Gene44164, PH02Gene44185, PH02Gene44661, PH02Gene44804, PH02Gene45949, PH02Gene46412, PH02Gene48366, PH02Gene48430, PH02Gene48827, PH02Gene48881, PH02Gene49327, PH02Gene51015

RNA biosynthesis > transcriptional regulation > transcription factor (E2F) (16):
PH02Gene43370, PH02Gene01086, PH02Gene48000, PH02Gene43494, PH02Gene18408, PH02Gene46765, PH02Gene09693, PH02Gene34267, PH02Gene07670, PH02Gene31148, PH02Gene41928, PH02Gene07950, PH02Gene34520, PH02Gene30693, PH02Gene50091, PH02Gene05248

RNA biosynthesis > transcriptional regulation > transcription factor (EIL) (12):
PH02Gene42249, PH02Gene44190, PH02Gene15936, PH02Gene17659, PH02Gene24982, PH02Gene02201, PH02Gene34932, PH02Gene15448, PH02Gene04610, PH02Gene18129, PH02Gene49392, PH02Gene16691

RNA biosynthesis > transcriptional regulation > transcription factor (GRAS) (142):
PH02Gene13067, PH02Gene45221, PH02Gene50601, PH02Gene47297, PH02Gene19533, PH02Gene25044, PH02Gene23784, PH02Gene22255, PH02Gene28817, PH02Gene01471, PH02Gene09861, PH02Gene31778, PH02Gene45768, PH02Gene18722, PH02Gene11916, PH02Gene04446, PH02Gene07869, PH02Gene35329, PH02Gene49402, PH02Gene46674, PH02Gene48896, PH02Gene44779, PH02Gene50278, PH02Gene17546, PH02Gene50688,
PH02Gene18724, PH02Gene23785, PH02Gene24889, PH02Gene08687, PH02Gene45706, PH02Gene06697, PH02Gene51242, PH02Gene00613, PH02Gene31807, PH02Gene16509, PH02Gene47687, PH02Gene00182, PH02Gene47295, PH02Gene03356, PH02Gene44685, PH02Gene44657, PH02Gene04994, PH02Gene50915, PH02Gene22104, PH02Gene17912, PH02Gene05558, PH02Gene37487, PH02Gene18731, PH02Gene02955, PH02Gene46056,
PH02Gene14452, PH02Gene40015, PH02Gene41141, PH02Gene25145, PH02Gene02416, PH02Gene03439, PH02Gene23780, PH02Gene25029, PH02Gene18726, PH02Gene32619, PH02Gene11810, PH02Gene13961, PH02Gene18723, PH02Gene24131, PH02Gene32304, PH02Gene39800, PH02Gene33004, PH02Gene38963, PH02Gene32044, PH02Gene05236, PH02Gene15528, PH02Gene46676, PH02Gene23781, PH02Gene46402, PH02Gene32043,
PH02Gene39780, PH02Gene12453, PH02Gene50784, PH02Gene16534, PH02Gene46675, PH02Gene49257, PH02Gene32276, PH02Gene20335, PH02Gene46677, PH02Gene05434, PH02Gene45529, PH02Gene13550, PH02Gene13317, PH02Gene47690, PH02Gene09862, PH02Gene42793, PH02Gene03536, PH02Gene32045, PH02Gene03466, PH02Gene22680, PH02Gene09454, PH02Gene22359, PH02Gene37888, PH02Gene46399, PH02Gene04186,
PH02Gene09823, PH02Gene21169, PH02Gene17294, PH02Gene18799, PH02Gene22675, PH02Gene08470, PH02Gene05299, PH02Gene18730, PH02Gene09945, PH02Gene39602, PH02Gene06973, PH02Gene10324, PH02Gene11469, PH02Gene20069, PH02Gene13831, PH02Gene47296, PH02Gene20616, PH02Gene26455, PH02Gene45530, PH02Gene47689, PH02Gene29129, PH02Gene13923, PH02Gene20816, PH02Gene10699, PH02Gene40928,
PH02Gene39110, PH02Gene46401, PH02Gene47299, PH02Gene29565, PH02Gene26445, PH02Gene18721, PH02Gene01955, PH02Gene47151, PH02Gene45846, PH02Gene13051, PH02Gene01630, PH02Gene29389, PH02Gene46673, PH02Gene41140, PH02Gene48804, PH02Gene30459, PH02Gene18727

RNA biosynthesis > transcriptional regulation > transcription factor (HSF) (54):
- PH02Gene00565
- PH02Gene01234
- PH02Gene01898
- PH02Gene03550
- PH02Gene03914
- PH02Gene05710
- PH02Gene06729
- PH02Gene07229
- PH02Gene07751
- PH02Gene08915
- PH02Gene09168
- PH02Gene11679
- PH02Gene11863
- PH02Gene12185
- PH02Gene14439
- PH02Gene14728
- PH02Gene15090
- PH02Gene16951
- PH02Gene17129
- PH02Gene17948
- PH02Gene18810
- PH02Gene19250
- PH02Gene19335
- PH02Gene20958
- PH02Gene21325
- PH02Gene21435
- PH02Gene21649
- PH02Gene21935
- PH02Gene22062
- PH02Gene22176
- PH02Gene22691
- PH02Gene23029
- PH02Gene23854
- PH02Gene24117
- PH02Gene24187
- PH02Gene26216
- PH02Gene26611
- PH02Gene26663
- PH02Gene27951
- PH02Gene29649
- PH02Gene30467
- PH02Gene30851
- PH02Gene31077
- PH02Gene32485
- PH02Gene32696
- PH02Gene33162
- PH02Gene35749
- PH02Gene36767
- PH02Gene40145
- PH02Gene40343
- PH02Gene46516
- PH02Gene48407
- PH02Gene48946
- PH02Gene50090

RNA biosynthesis > transcriptional regulation > transcription factor (MADS/AGL) (112):
PH02Gene01436, PH02Gene01470, PH02Gene01774, PH02Gene02129, PH02Gene02550, PH02Gene02842, PH02Gene03359, PH02Gene03960, PH02Gene04306, PH02Gene04916, PH02Gene05174, PH02Gene05306, PH02Gene05469, PH02Gene05780, PH02Gene06936, PH02Gene07255, PH02Gene07879, PH02Gene07900, PH02Gene08115, PH02Gene08228, PH02Gene08550, PH02Gene08582, PH02Gene08604, PH02Gene08606, PH02Gene08608,
PH02Gene10417, PH02Gene10764, PH02Gene11089, PH02Gene13574, PH02Gene15247, PH02Gene15248, PH02Gene15341, PH02Gene15406, PH02Gene15521, PH02Gene15690, PH02Gene16543, PH02Gene17230, PH02Gene18087, PH02Gene18783, PH02Gene19607, PH02Gene19761, PH02Gene20058, PH02Gene20193, PH02Gene20194, PH02Gene20385, PH02Gene20420, PH02Gene21703, PH02Gene21706, PH02Gene21974, PH02Gene22583,
PH02Gene23277, PH02Gene23870, PH02Gene23951, PH02Gene23962, PH02Gene24668, PH02Gene24701, PH02Gene25812, PH02Gene25816, PH02Gene26979, PH02Gene27480, PH02Gene27727, PH02Gene28165, PH02Gene28398, PH02Gene28399, PH02Gene28445, PH02Gene29494, PH02Gene29534, PH02Gene29782, PH02Gene29865, PH02Gene30713, PH02Gene30811, PH02Gene31235, PH02Gene31369, PH02Gene31370, PH02Gene32821,
PH02Gene34319, PH02Gene34343, PH02Gene34677, PH02Gene35590, PH02Gene35592, PH02Gene35593, PH02Gene35596, PH02Gene35597, PH02Gene36237, PH02Gene36881, PH02Gene36922, PH02Gene37411, PH02Gene37412, PH02Gene37413, PH02Gene37416, PH02Gene37724, PH02Gene38054, PH02Gene38348, PH02Gene39489, PH02Gene40583, PH02Gene41439, PH02Gene41977, PH02Gene42323, PH02Gene42439, PH02Gene43392,
PH02Gene43573, PH02Gene43712, PH02Gene45402, PH02Gene45449, PH02Gene45747, PH02Gene45997, PH02Gene46575, PH02Gene46663, PH02Gene49644, PH02Gene50204, PH02Gene50874, PH02Gene50969

RNA biosynthesis > transcriptional regulation > transcription factor (C2H2-ZF) (182):
PH02Gene00146, PH02Gene00239, PH02Gene00552, PH02Gene01198, PH02Gene01343, PH02Gene01518, PH02Gene01591, PH02Gene01647, PH02Gene01883, PH02Gene02609, PH02Gene02820, PH02Gene02938, PH02Gene02946, PH02Gene03143, PH02Gene03146, PH02Gene03476, PH02Gene03925, PH02Gene04013, PH02Gene04146, PH02Gene04596, PH02Gene04796, PH02Gene04968, PH02Gene04972, PH02Gene05160, PH02Gene05386,
PH02Gene06082, PH02Gene06084, PH02Gene06314, PH02Gene06891, PH02Gene07476, PH02Gene07517, PH02Gene07922, PH02Gene08214, PH02Gene08332, PH02Gene08836, PH02Gene09285, PH02Gene09332, PH02Gene09373, PH02Gene09689, PH02Gene10463, PH02Gene10474, PH02Gene10734, PH02Gene10895, PH02Gene12105, PH02Gene12160, PH02Gene12700, PH02Gene13064, PH02Gene13322, PH02Gene13399, PH02Gene13636,
PH02Gene14249, PH02Gene14798, PH02Gene14842, PH02Gene14926, PH02Gene14974, PH02Gene15014, PH02Gene15205, PH02Gene15431, PH02Gene15493, PH02Gene16295, PH02Gene16326, PH02Gene16332, PH02Gene16672, PH02Gene16952, PH02Gene17246, PH02Gene17669, PH02Gene17793, PH02Gene17906, PH02Gene18299, PH02Gene18303, PH02Gene18577, PH02Gene18718, PH02Gene19118, PH02Gene19131, PH02Gene20329,
PH02Gene20827, PH02Gene20828, PH02Gene20840, PH02Gene20933, PH02Gene21006, PH02Gene21351, PH02Gene22093, PH02Gene22178, PH02Gene22302, PH02Gene23030, PH02Gene23322, PH02Gene23446, PH02Gene23538, PH02Gene23792, PH02Gene24258, PH02Gene24260, PH02Gene25028, PH02Gene25032, PH02Gene25947, PH02Gene25967, PH02Gene26075, PH02Gene26098, PH02Gene26191, PH02Gene26291, PH02Gene28491,
PH02Gene28522, PH02Gene28528, PH02Gene28529, PH02Gene28871, PH02Gene28877, PH02Gene29860, PH02Gene29939, PH02Gene30315, PH02Gene31151, PH02Gene32318, PH02Gene32595, PH02Gene32598, PH02Gene32871, PH02Gene32893, PH02Gene33153, PH02Gene33479, PH02Gene33858, PH02Gene34216, PH02Gene34850, PH02Gene35152, PH02Gene35811, PH02Gene35936, PH02Gene35959, PH02Gene36145, PH02Gene36283,
PH02Gene36427, PH02Gene36518, PH02Gene36724, PH02Gene36734, PH02Gene36804, PH02Gene37005, PH02Gene37659, PH02Gene37707, PH02Gene38314, PH02Gene38376, PH02Gene38704, PH02Gene39020, PH02Gene39072, PH02Gene39138, PH02Gene39139, PH02Gene39141, PH02Gene39405, PH02Gene39664, PH02Gene39676, PH02Gene39739, PH02Gene39791, PH02Gene39810, PH02Gene40042, PH02Gene40301, PH02Gene40802,
PH02Gene41467, PH02Gene42416, PH02Gene42520, PH02Gene42521, PH02Gene42625, PH02Gene43070, PH02Gene43600, PH02Gene43810, PH02Gene44143, PH02Gene44290, PH02Gene44831, PH02Gene44959, PH02Gene45243, PH02Gene45244, PH02Gene45712, PH02Gene45852, PH02Gene46260, PH02Gene46650, PH02Gene46706, PH02Gene47146, PH02Gene47183, PH02Gene47184, PH02Gene48348, PH02Gene48436, PH02Gene48728,
PH02Gene48787, PH02Gene49154, PH02Gene50144, PH02Gene50234, PH02Gene50265, PH02Gene50440, PH02Gene51456

RNA biosynthesis > transcriptional regulation > transcription factor (C3H-ZF) (73):
- PH02Gene00385
- PH02Gene00402
- PH02Gene01488
- PH02Gene02119
- PH02Gene02576
- PH02Gene03339
- PH02Gene04182
- PH02Gene04944
- PH02Gene05739
- PH02Gene08432
- PH02Gene09016
- PH02Gene09720
- PH02Gene09722
- PH02Gene10304
- PH02Gene12814
- PH02Gene13318
- PH02Gene14624
- PH02Gene15731
- PH02Gene16429
- PH02Gene17992
- PH02Gene18357
- PH02Gene19288
- PH02Gene19983
- PH02Gene20573
- PH02Gene21269
- PH02Gene22177
- PH02Gene22259
- PH02Gene23823
- PH02Gene24944
- PH02Gene25650
- PH02Gene26317
- PH02Gene26949
- PH02Gene27333
- PH02Gene30888
- PH02Gene32013
- PH02Gene32078
- PH02Gene32375
- PH02Gene34123
- PH02Gene34666
- PH02Gene34953
- PH02Gene36258
- PH02Gene36261
- PH02Gene38114
- PH02Gene38116
- PH02Gene39245
- PH02Gene39677
- PH02Gene40123
- PH02Gene40124
- PH02Gene40873
- PH02Gene41303
- PH02Gene41304
- PH02Gene41428
- PH02Gene42007
- PH02Gene42009
- PH02Gene42371
- PH02Gene42383
- PH02Gene43571
- PH02Gene43572
- PH02Gene43812
- PH02Gene44958
- PH02Gene45012
- PH02Gene46111
- PH02Gene46248
- PH02Gene46793
- PH02Gene47893
- PH02Gene48093
- PH02Gene48095
- PH02Gene48231
- PH02Gene48688
- PH02Gene49302
- PH02Gene49477
- PH02Gene49957
- PH02Gene50342

RNA biosynthesis > transcriptional regulation > transcription factor (NAC) (270):
PH02Gene27577, PH02Gene46177, PH02Gene10506, PH02Gene33943, PH02Gene10707, PH02Gene19564, PH02Gene49501, PH02Gene10908, PH02Gene45508, PH02Gene42613, PH02Gene29456, PH02Gene36515, PH02Gene34765, PH02Gene09730, PH02Gene44575, PH02Gene16245, PH02Gene26002, PH02Gene46324, PH02Gene36861, PH02Gene22459, PH02Gene18901, PH02Gene25726, PH02Gene37201, PH02Gene17549, PH02Gene32112,
PH02Gene00727, PH02Gene05393, PH02Gene34580, PH02Gene41543, PH02Gene00916, PH02Gene08429, PH02Gene02053, PH02Gene34392, PH02Gene25075, PH02Gene50550, PH02Gene36502, PH02Gene06771, PH02Gene40268, PH02Gene13454, PH02Gene19631, PH02Gene43882, PH02Gene08844, PH02Gene19279, PH02Gene16115, PH02Gene29164, PH02Gene32948, PH02Gene28157, PH02Gene23384, PH02Gene18568, PH02Gene21591,
PH02Gene47270, PH02Gene36249, PH02Gene37092, PH02Gene06980, PH02Gene48791, PH02Gene37598, PH02Gene41662, PH02Gene19087, PH02Gene50122, PH02Gene34266, PH02Gene40137, PH02Gene12270, PH02Gene33776, PH02Gene00726, PH02Gene35159, PH02Gene12819, PH02Gene38120, PH02Gene25003, PH02Gene48447, PH02Gene16242, PH02Gene25195, PH02Gene43605, PH02Gene17994, PH02Gene40590, PH02Gene40269,
PH02Gene33764, PH02Gene48835, PH02Gene50619, PH02Gene19621, PH02Gene19561, PH02Gene39203, PH02Gene05802, PH02Gene37023, PH02Gene17008, PH02Gene12645, PH02Gene39646, PH02Gene26525, PH02Gene32073, PH02Gene08386, PH02Gene11762, PH02Gene37378, PH02Gene15869, PH02Gene29743, PH02Gene19527, PH02Gene08476, PH02Gene19528, PH02Gene22723, PH02Gene07265, PH02Gene25626, PH02Gene31854,
PH02Gene05304, PH02Gene43555, PH02Gene22362, PH02Gene42679, PH02Gene48994, PH02Gene42033, PH02Gene19730, PH02Gene32306, PH02Gene14824, PH02Gene24048, PH02Gene12840, PH02Gene49998, PH02Gene04543, PH02Gene06239, PH02Gene37038, PH02Gene06293, PH02Gene00868, PH02Gene09848, PH02Gene15919, PH02Gene04645, PH02Gene20080, PH02Gene10725, PH02Gene10695, PH02Gene15473, PH02Gene15922,
PH02Gene23860, PH02Gene01045, PH02Gene04659, PH02Gene21429, PH02Gene49686, PH02Gene31596, PH02Gene03284, PH02Gene03725, PH02Gene08341, PH02Gene29132, PH02Gene05356, PH02Gene49650, PH02Gene04473, PH02Gene50586, PH02Gene12296, PH02Gene18494, PH02Gene14487, PH02Gene19280, PH02Gene19766, PH02Gene20102, PH02Gene04042, PH02Gene50618, PH02Gene16422, PH02Gene07908, PH02Gene49020,
PH02Gene16580, PH02Gene34225, PH02Gene42190, PH02Gene08630, PH02Gene43360, PH02Gene08339, PH02Gene01369, PH02Gene37212, PH02Gene03449, PH02Gene04264, PH02Gene16285, PH02Gene05850, PH02Gene08342, PH02Gene00602, PH02Gene40703, PH02Gene18668, PH02Gene04571, PH02Gene22867, PH02Gene26991, PH02Gene07883, PH02Gene39651, PH02Gene31067, PH02Gene49151, PH02Gene01804, PH02Gene11440,
PH02Gene16123, PH02Gene27578, PH02Gene36066, PH02Gene09530, PH02Gene15532, PH02Gene07625, PH02Gene13734, PH02Gene00821, PH02Gene15458, PH02Gene23507, PH02Gene03749, PH02Gene04263, PH02Gene33138, PH02Gene17999, PH02Gene18630, PH02Gene03448, PH02Gene21976, PH02Gene07864, PH02Gene21998, PH02Gene31803, PH02Gene33186, PH02Gene20743, PH02Gene31682, PH02Gene44182, PH02Gene44802,
PH02Gene19563, PH02Gene13049, PH02Gene22560, PH02Gene28106, PH02Gene20630, PH02Gene25869, PH02Gene40100, PH02Gene03781, PH02Gene08340, PH02Gene07274, PH02Gene27508, PH02Gene36805, PH02Gene06629, PH02Gene20724, PH02Gene44613, PH02Gene33185, PH02Gene49445, PH02Gene46678, PH02Gene48445, PH02Gene32534, PH02Gene45408, PH02Gene15515, PH02Gene26425, PH02Gene05167, PH02Gene19823,
PH02Gene45298, PH02Gene20782, PH02Gene11751, PH02Gene22932, PH02Gene30295, PH02Gene32533, PH02Gene09879, PH02Gene19565, PH02Gene26426, PH02Gene15879, PH02Gene39891, PH02Gene49642, PH02Gene28105, PH02Gene27575, PH02Gene21727, PH02Gene50963, PH02Gene47049, PH02Gene28965, PH02Gene43897, PH02Gene19632, PH02Gene30294, PH02Gene18734, PH02Gene20719, PH02Gene37024, PH02Gene42131,
PH02Gene35158, PH02Gene51474, PH02Gene46116, PH02Gene37449, PH02Gene05211, PH02Gene41502, PH02Gene02411, PH02Gene37658, PH02Gene13021, PH02Gene33256, PH02Gene18832, PH02Gene02567, PH02Gene22100, PH02Gene08847, PH02Gene29174, PH02Gene43417, PH02Gene14946, PH02Gene45862, PH02Gene12630, PH02Gene19562

RNA biosynthesis > transcriptional regulation > transcription factor (SBP) (38):
- PH02Gene00440
- PH02Gene01967
- PH02Gene02798
- PH02Gene04616
- PH02Gene04837
- PH02Gene05778
- PH02Gene06000
- PH02Gene07051
- PH02Gene07253
- PH02Gene08603
- PH02Gene09099
- PH02Gene14344
- PH02Gene15449
- PH02Gene17319
- PH02Gene17656
- PH02Gene19606
- PH02Gene24265
- PH02Gene25177
- PH02Gene25285
- PH02Gene26841
- PH02Gene26857
- PH02Gene27804
- PH02Gene29383
- PH02Gene29757
- PH02Gene30756
- PH02Gene31698
- PH02Gene34308
- PH02Gene34890
- PH02Gene35071
- PH02Gene35651
- PH02Gene36423
- PH02Gene36907
- PH02Gene37196
- PH02Gene37839
- PH02Gene40113
- PH02Gene41253
- PH02Gene41865
- PH02Gene45482

RNA biosynthesis > transcriptional regulation > transcription factor (TCP) (45):
- PH02Gene40745
- PH02Gene24648
- PH02Gene03406
- PH02Gene47599
- PH02Gene41437
- PH02Gene09639
- PH02Gene14674
- PH02Gene00769
- PH02Gene07203
- PH02Gene09788
- PH02Gene17565
- PH02Gene06754
- PH02Gene37685
- PH02Gene37700
- PH02Gene08281
- PH02Gene32215
- PH02Gene09948
- PH02Gene23082
- PH02Gene45608
- PH02Gene23512
- PH02Gene20007
- PH02Gene22600
- PH02Gene37259
- PH02Gene07589
- PH02Gene49253
- PH02Gene08501
- PH02Gene09871
- PH02Gene10512
- PH02Gene16314
- PH02Gene35290
- PH02Gene15211
- PH02Gene21850
- PH02Gene10014
- PH02Gene39586
- PH02Gene36822
- PH02Gene01039
- PH02Gene50960
- PH02Gene30594
- PH02Gene28821
- PH02Gene41717
- PH02Gene35086
- PH02Gene01310
- PH02Gene05188
- PH02Gene15407
- PH02Gene41692

RNA biosynthesis > transcriptional regulation > MYB  transcription factor superfamily (382):
PH02Gene00315, PH02Gene00387, PH02Gene00555, PH02Gene00628, PH02Gene00846, PH02Gene00986, PH02Gene01179, PH02Gene01193, PH02Gene01334, PH02Gene01425, PH02Gene01456, PH02Gene01476, PH02Gene01515, PH02Gene01558, PH02Gene01663, PH02Gene01886, PH02Gene01978, PH02Gene02070, PH02Gene02072, PH02Gene02264, PH02Gene02281, PH02Gene02283, PH02Gene02329, PH02Gene02376, PH02Gene02388,
PH02Gene02408, PH02Gene02440, PH02Gene02464, PH02Gene02469, PH02Gene02564, PH02Gene02572, PH02Gene02579, PH02Gene02616, PH02Gene02799, PH02Gene02900, PH02Gene02910, PH02Gene03165, PH02Gene03351, PH02Gene03372, PH02Gene03750, PH02Gene03773, PH02Gene03796, PH02Gene03805, PH02Gene04010, PH02Gene04096, PH02Gene04223, PH02Gene04228, PH02Gene04302, PH02Gene04333, PH02Gene04500,
PH02Gene04568, PH02Gene04584, PH02Gene04585, PH02Gene04586, PH02Gene04779, PH02Gene04843, PH02Gene04987, PH02Gene05008, PH02Gene05070, PH02Gene05111, PH02Gene05136, PH02Gene05282, PH02Gene05350, PH02Gene05360, PH02Gene05371, PH02Gene05394, PH02Gene05564, PH02Gene05581, PH02Gene05591, PH02Gene05661, PH02Gene06192, PH02Gene06251, PH02Gene06297, PH02Gene06298, PH02Gene06394
